Peptidoglycan biosynthesis in Sedimentisphaera cyanobacteriorum

Class: Cell wall biogenesis. Proteins placed by automatic annotation (unreviewed entries).

Member: D-alanine--D-alanine ligase (EC 6.3.2.4). Genes: ddlB (L21SP3_02042, A0A1Q2HSG6)
  2 D-alanine + ATP = D-alanyl-D-alanine + ADP + phosphate + H(+) [RHEA:11224]
Member: UDP-N-acetylmuramate dehydrogenase (EC 1.3.1.98). Genes: murB (L21SP3_00063, A0A1Q2HLE6)
  UDP-N-acetyl-alpha-D-muramate + NADP(+) = UDP-N-acetyl-3-O-(1-carboxyvinyl)-alpha-D-glucosamine + NADPH + H(+) [RHEA:12248]
Member: UDP-N-acetylmuramoyl-L-alanine--D-glutamate ligase (EC 6.3.2.9). Genes: murD (L21SP3_00609, A0A1Q2HN07)
  UDP-N-acetyl-alpha-D-muramoyl-L-alanine + D-glutamate + ATP = UDP-N-acetyl-alpha-D-muramoyl-L-alanyl-D-glutamate + ADP + phosphate + H(+) [RHEA:16429]
Member: UDP-N-acetylglucosamine 1-carboxyvinyltransferase (EC 2.5.1.7). Genes: murA (L21SP3_00006, A0A1Q2HLL2)
  phosphoenolpyruvate + UDP-N-acetyl-alpha-D-glucosamine = UDP-N-acetyl-3-O-(1-carboxyvinyl)-alpha-D-glucosamine + phosphate [RHEA:18681]
Member: UDP-N-acetylmuramate--L-alanine ligase (EC 6.3.2.8). Genes: murC (L21SP3_01937, A0A1Q2HS02)
  UDP-N-acetyl-alpha-D-muramate + L-alanine + ATP = UDP-N-acetyl-alpha-D-muramoyl-L-alanine + ADP + phosphate + H(+) [RHEA:23372]
Member: UDP-N-acetylmuramoyl-L-alanyl-D-glutamate--2,6-diaminopimelate ligase (EC 6.3.2.13). Genes: murE (L21SP3_01356, A0A1Q2HQB0)
  UDP-N-acetyl-alpha-D-muramoyl-L-alanyl-D-glutamate + meso-2,6-diaminopimelate + ATP = UDP-N-acetyl-alpha-D-muramoyl-L-alanyl-gamma-D-glutamyl-meso-2,6-diaminopimelate + ADP + phosphate + H(+) [RHEA:23676]
Member: UDP-N-acetylmuramoyl-tripeptide--D-alanyl-D-alanine ligase (EC 6.3.2.10). Genes: murF (L21SP3_01357, A0A1Q2HQE3)
  D-alanyl-D-alanine + UDP-N-acetyl-alpha-D-muramoyl-L-alanyl-gamma-D-glutamyl-meso-2,6-diaminopimelate + ATP = UDP-N-acetyl-alpha-D-muramoyl-L-alanyl-gamma-D-glutamyl-meso-2,6-diaminopimeloyl-D-alanyl-D-alanine + ADP + phosphate + H(+) [RHEA:28374]
Member: phospho-N-acetylmuramoyl-pentapeptide-transferase (EC 2.7.8.13). Genes: mraY (L21SP3_01358, A0A1Q2HQ18)
  UDP-N-acetyl-alpha-D-muramoyl-L-alanyl-gamma-D-glutamyl-meso-2,6-diaminopimeloyl-D-alanyl-D-alanine + di-trans,octa-cis-undecaprenyl phosphate = di-trans,octa-cis-undecaprenyl diphospho-N-acetyl-alpha-D-muramoyl-L-alanyl-D-glutamyl-meso-2,6-diaminopimeloyl-D-alanyl-D-alanine + UMP [RHEA:28386]
Member: undecaprenyldiphospho-muramoylpentapeptide beta-N-acetylglucosaminyltransferase (EC 2.4.1.227). Genes: murG (L21SP3_02072, A0A1Q2HSJ7)
  di-trans,octa-cis-undecaprenyl diphospho-N-acetyl-alpha-D-muramoyl-L-alanyl-D-glutamyl-meso-2,6-diaminopimeloyl-D-alanyl-D-alanine + UDP-N-acetyl-alpha-D-glucosamine = di-trans,octa-cis-undecaprenyl diphospho-[N-acetyl-alpha-D-glucosaminyl-(1->4)]-N-acetyl-alpha-D-muramoyl-L-alanyl-D-glutamyl-meso-2,6-diaminopimeloyl-D-alanyl-D-alanine + UDP + H(+) [RHEA:31227]
Other members. Genes: murJ (L21SP3_00030, A0A1Q2HLX4), ykuD (L21SP3_01383, A0A1Q2HQ45)
